A KEGG organism pathway
Organism: Glycine max (soybean) (Eukaryotes > Plants > Eudicots > Pea family)
The steps and any description are KEGG's general ones. This genome's genes are matched to them by orthology.

Reaction sequence 1:
(1) L-Leucine <=> 4-Methyl-2-oxopentanoate. L-Leucine + 2-Oxoglutarate <=> 4-Methyl-2-oxopentanoate + L-Glutamate (R01090, EC 2.6.1.42). Catalysed by branched-chain amino acid aminotransferase: 100775369, 100778177, 100778723, 100782644, 100783594, 100798328, 100818776, 100820279.
(2) 4-Methyl-2-oxopentanoate + Enzyme N6-(lipoyl)lysine => [Dihydrolipoyllysine-residue (2-methylpropanoyl)transferase] S-(3-methylbutanoyl)dihydrolipoyllysine. 4-Methyl-2-oxopentanoate + Thiamin diphosphate <=> 3-Methyl-1-hydroxybutyl-ThPP + CO2 (R07601, EC 1.2.4.4). Catalysed by 2-oxoisovalerate dehydrogenase E1 component subunit alpha: 100779198, 100789693, 100796766; 2-oxoisovalerate dehydrogenase E1 component subunit beta: 100780597, 100802853. Then: 3-Methyl-1-hydroxybutyl-ThPP + Enzyme N6-(lipoyl)lysine <=> [Dihydrolipoyllysine-residue (2-methylpropanoyl)transferase] S-(3-methylbutanoyl)dihydrolipoyllysine + Thiamin diphosphate (R07602, EC 1.2.4.4). Catalysed by 2-oxoisovalerate dehydrogenase E1 component subunit alpha: 100779198, 100789693, 100796766; 2-oxoisovalerate dehydrogenase E1 component subunit beta: 100780597, 100802853.
(3) [Dihydrolipoyllysine-residue (2-methylpropanoyl)transferase] S-(3-methylbutanoyl)dihydrolipoyllysine => 3-Methylbutanoyl-CoA + Enzyme N6-(dihydrolipoyl)lysine. 3-Methylbutanoyl-CoA + Enzyme N6-(dihydrolipoyl)lysine <=> CoA + [Dihydrolipoyllysine-residue (2-methylpropanoyl)transferase] S-(3-methylbutanoyl)dihydrolipoyllysine (R04097, EC 2.3.1.168). Catalysed by 2-oxoisovalerate dehydrogenase E2 component (dihydrolipoyl transacylase): 100776242, 100778785.
(4) Enzyme N6-(dihydrolipoyl)lysine => Enzyme N6-(lipoyl)lysine. Enzyme N6-(dihydrolipoyl)lysine + NAD+ <=> Enzyme N6-(lipoyl)lysine + NADH + H+ (R07618, EC 1.8.1.4). Catalysed by dihydrolipoyl dehydrogenase: 100776304, 100782004, 100788043, 100803176, 100809578, 547523.
(5) From the product of step 3: 3-Methylbutanoyl-CoA => 3-Methylcrotonyl-CoA. 3-Methylbutanoyl-CoA + FAD <=> 3-Methylcrotonyl-CoA + FADH2 (R04095, EC 1.3.8.4, 1.3.8.7). Catalysed by acyl-CoA dehydrogenase: 100778771, 100788184; isovaleryl-CoA dehydrogenase: 100784046, 100794259.
(6) 3-Methylcrotonyl-CoA => 3-Methylglutaconyl-CoA. ATP + 3-Methylcrotonyl-CoA + HCO3- <=> ADP + Orthophosphate + 3-Methylglutaconyl-CoA (R04138, EC 6.4.1.4). Catalysed by 3-methylcrotonyl-CoA carboxylase alpha subunit: 100804850, MCCA (548094); 3-methylcrotonyl-CoA carboxylase beta subunit: 100777651, 100791763.
(7) 3-Methylglutaconyl-CoA <=> (S)-3-Hydroxy-3-methylglutaryl-CoA. (S)-3-Hydroxy-3-methylglutaryl-CoA <=> 3-Methylglutaconyl-CoA + H2O (R02085, EC 4.2.1.18). Catalysed by methylglutaconyl-CoA hydratase: 100306241, 100526933.
(8) (S)-3-Hydroxy-3-methylglutaryl-CoA => Acetoacetate. (S)-3-Hydroxy-3-methylglutaryl-CoA <=> Acetyl-CoA + Acetoacetate (R01360, EC 4.1.3.4). Catalysed by hydroxymethylglutaryl-CoA lyase: 100777073, 100788349, 100791169, 100801507, 100817457.

Further reactions:
- 3-Methyl-2-oxobutanoic acid + Thiamin diphosphate => 2-Methyl-1-hydroxypropyl-ThPP. 3-Methyl-2-oxobutanoic acid + Thiamin diphosphate <=> 2-Methyl-1-hydroxypropyl-ThPP + CO2 (R07599, EC 1.2.4.4). Catalysed by 2-oxoisovalerate dehydrogenase E1 component subunit alpha: 100779198, 100789693, 100796766; 2-oxoisovalerate dehydrogenase E1 component subunit beta: 100780597, 100802853.
- 2-Methyl-1-hydroxypropyl-ThPP + Enzyme N6-(lipoyl)lysine <=> [Dihydrolipoyllysine-residue (2-methylpropanoyl)transferase] S-(2-methylpropanoyl)dihydrolipoyllysine + Thiamin diphosphate (R07600, EC 1.2.4.4). Catalysed by 2-oxoisovalerate dehydrogenase E1 component subunit alpha: 100779198, 100789693, 100796766; 2-oxoisovalerate dehydrogenase E1 component subunit beta: 100780597, 100802853.
- (S)-3-Methyl-2-oxopentanoic acid + Thiamin diphosphate => 2-Methyl-1-hydroxybutyl-ThPP. (S)-3-Methyl-2-oxopentanoic acid + Thiamin diphosphate <=> 2-Methyl-1-hydroxybutyl-ThPP + CO2 (R07603, EC 1.2.4.4). Catalysed by 2-oxoisovalerate dehydrogenase E1 component subunit alpha: 100779198, 100789693, 100796766; 2-oxoisovalerate dehydrogenase E1 component subunit beta: 100780597, 100802853.
- Enzyme N6-(lipoyl)lysine + 2-Methyl-1-hydroxybutyl-ThPP => [Dihydrolipoyllysine-residue (2-methylpropanoyl)transferase] S-(2-methylbutanoyl)dihydrolipoyllysine + Thiamin diphosphate. 2-Methyl-1-hydroxybutyl-ThPP + Enzyme N6-(lipoyl)lysine <=> [Dihydrolipoyllysine-residue (2-methylpropanoyl)transferase] S-(2-methylbutanoyl)dihydrolipoyllysine + Thiamin diphosphate (R07604, EC 1.2.4.4). Catalysed by 2-oxoisovalerate dehydrogenase E1 component subunit alpha: 100779198, 100789693, 100796766; 2-oxoisovalerate dehydrogenase E1 component subunit beta: 100780597, 100802853.
- [Dihydrolipoyllysine-residue (2-methylpropanoyl)transferase] S-(2-methylbutanoyl)dihydrolipoyllysine => (S)-2-Methylbutanoyl-CoA + Enzyme N6-(dihydrolipoyl)lysine. (S)-2-Methylbutanoyl-CoA + Enzyme N6-(dihydrolipoyl)lysine <=> CoA + [Dihydrolipoyllysine-residue (2-methylpropanoyl)transferase] S-(2-methylbutanoyl)dihydrolipoyllysine (R03174, EC 2.3.1.168). Catalysed by 2-oxoisovalerate dehydrogenase E2 component (dihydrolipoyl transacylase): 100776242, 100778785.
- (S)-2-Methylbutanoyl-CoA => 2-Methylbut-2-enoyl-CoA. (S)-2-Methylbutanoyl-CoA + Acceptor <=> 2-Methylbut-2-enoyl-CoA + Reduced acceptor (R03172, EC 1.3.8.7). Catalysed by acyl-CoA dehydrogenase: 100778771, 100788184.
- 2-Methylbut-2-enoyl-CoA => (2S,3S)-3-Hydroxy-2-methylbutanoyl-CoA. (2S,3S)-3-Hydroxy-2-methylbutanoyl-CoA <=> 2-Methylbut-2-enoyl-CoA + H2O (R04204, EC 4.2.1.17). Catalysed by enoyl-CoA hydratase: 100170725.
- 2-Methylacetoacetyl-CoA => Propanoyl-CoA + Acetyl-CoA. Propanoyl-CoA + Acetyl-CoA <=> CoA + 2-Methylacetoacetyl-CoA (R00927, EC 2.3.1.16). Catalysed by acetyl-CoA acyltransferase 1: 100170734, 100789930, 100807194, 547735.
- Acetyl-CoA <=> Acetoacetyl-CoA. 2 Acetyl-CoA <=> CoA + Acetoacetyl-CoA (R00238, EC 2.3.1.16, 2.3.1.9). Catalysed by acetyl-CoA C-acetyltransferase: 100500596, 100776777, 100780213, 100804647; acetyl-CoA acyltransferase 1: 100170734, 100789930, 100807194, 547735.
- Acetyl-CoA + Acetoacetyl-CoA => (S)-3-Hydroxy-3-methylglutaryl-CoA. (S)-3-Hydroxy-3-methylglutaryl-CoA + CoA <=> Acetyl-CoA + H2O + Acetoacetyl-CoA (R01978, EC 2.3.3.10). Catalysed by hydroxymethylglutaryl-CoA synthase: 100777679, 100780554, 100782595, 100788028, 100794889.
- [Dihydrolipoyllysine-residue (2-methylpropanoyl)transferase] S-(2-methylpropanoyl)dihydrolipoyllysine => 2-Methylpropanoyl-CoA + Enzyme N6-(dihydrolipoyl)lysine. 2-Methylpropanoyl-CoA + Enzyme N6-(dihydrolipoyl)lysine <=> CoA + [Dihydrolipoyllysine-residue (2-methylpropanoyl)transferase] S-(2-methylpropanoyl)dihydrolipoyllysine (R02662, EC 2.3.1.168). Catalysed by 2-oxoisovalerate dehydrogenase E2 component (dihydrolipoyl transacylase): 100776242, 100778785.
- 2-Methylpropanoyl-CoA => 2-Methylprop-2-enoyl-CoA. 2-Methylpropanoyl-CoA + Acceptor <=> 2-Methylprop-2-enoyl-CoA + Reduced acceptor (R02661, EC 1.3.8.7). Catalysed by acyl-CoA dehydrogenase: 100778771, 100788184.
- 2-Methylprop-2-enoyl-CoA => (S)-3-Hydroxyisobutyryl-CoA. 2-Methylprop-2-enoyl-CoA + H2O <=> (S)-3-Hydroxyisobutyryl-CoA (R04224, EC 4.2.1.17). Catalysed by enoyl-CoA hydratase: 100170725.
- (S)-3-Hydroxyisobutyryl-CoA => (S)-3-Hydroxyisobutyrate. (S)-3-Hydroxyisobutyryl-CoA + H2O <=> CoA + (S)-3-Hydroxyisobutyrate (R05064, EC 3.1.2.4). Catalysed by 3-hydroxyisobutyryl-CoA hydrolase: 100170729, 100790810, 100801676, 100808892, 100811222, 100811550, 100813160, 100815230, 100818188.
- (S)-3-Hydroxyisobutyrate <=> (S)-Methylmalonate semialdehyde. (S)-3-Hydroxyisobutyrate + NAD+ <=> (S)-Methylmalonate semialdehyde + NADH + H+ (R05066, EC 1.1.1.31). Catalysed by 3-hydroxyisobutyrate dehydrogenase: 100782678, 100784239, 100816810; 3-hydroxyisobutyrate/3-hydroxypropionate dehydrogenase: 100798272, 100814043.
- (S)-Methylmalonate semialdehyde => Methylmalonate. (S)-Methylmalonate semialdehyde + NAD+ + H2O <=> Methylmalonate + NADH + H+ (R03869, EC 1.2.1.3). Catalysed by aldehyde dehydrogenase (NAD+): ALDH2B8 (100777399), ALDH3H4 (100778722), ALDH2B2 (100782019), ALDH3H2 (100783726), ALDH3J1 (100784210), ALDH2B1 (100786773), ALDH3J3 (100798020), ALDH2B6 (100798892), ALDH3I1 (100800699), ALDH22A1 (100802990), ALDH3H1 (100803104), ALDH3F2 (100808513), ALDH3F1 (100809812), ALDH2B4 (100811501), ALDH2B5 (100811891), ALDH3H3 (100816594), ALDH3J2 (100817701), ALDH3J4 (100819197); aldehyde dehydrogenase family 7 member A1: ALDH7B2 (100811186), ALDH7B1 (547717).
- Methylmalonate => (R)-Methylmalonyl-CoA. Methylmalonate + CoA + ATP <=> (R)-Methylmalonyl-CoA + AMP + Diphosphate (R03383, EC 6.2.1.-). Catalysed by malonyl-CoA/methylmalonyl-CoA synthetase: 100810130, 100813324.
- 3-Methylcrotonyl-CoA <=> 3-Hydroxyisovaleryl-CoA. 3-Hydroxyisovaleryl-CoA <=> 3-Methylcrotonyl-CoA + H2O (R04137, EC 4.2.1.17). Catalysed by enoyl-CoA hydratase: 100170725.
- L-Valine <=> 3-Methyl-2-oxobutanoic acid. L-Valine + 2-Oxoglutarate <=> 3-Methyl-2-oxobutanoic acid + L-Glutamate (R01214, EC 2.6.1.42). Catalysed by branched-chain amino acid aminotransferase: 100775369, 100778177, 100778723, 100782644, 100783594, 100798328, 100818776, 100820279.
- (R)-3-Amino-2-methylpropanoate <=> 2-Methyl-3-oxopropanoate. (R)-3-Amino-2-methylpropanoate + Pyruvate <=> 2-Methyl-3-oxopropanoate + L-Alanine (R02050, EC 2.6.1.40). Catalysed by alanine-glyoxylate transaminase / (R)-3-amino-2-methylpropionate-pyruvate transaminase: 100170733, 100170738, 100780526, 100797583, 100804017, 100819821.
- 2-Methyl-3-oxopropanoate => Propanoyl-CoA. 2-Methyl-3-oxopropanoate + CoA + NAD+ <=> Propanoyl-CoA + CO2 + NADH + H+ (R00922, EC 1.2.1.27). Catalysed by malonate-semialdehyde dehydrogenase (acetylating) / methylmalonate-semialdehyde dehydrogenase: ALDH6B3 (100783569), ALDH6B1 (100791508), 100796803, ALDH6B2 (100811544).
- L-Isoleucine <=> (S)-3-Methyl-2-oxopentanoic acid. L-Isoleucine + 2-Oxoglutarate <=> (S)-3-Methyl-2-oxopentanoic acid + L-Glutamate (R02199, EC 2.6.1.42). Catalysed by branched-chain amino acid aminotransferase: 100775369, 100778177, 100778723, 100782644, 100783594, 100798328, 100818776, 100820279.

The pathway described above: Valine, leucine and isoleucine degradation - Glycine max (soybean)
KEGG pathway gmx00280
Class: Metabolism > Amino acid metabolism

Modules complete in this genome:
- Leucine degradation, leucine => acetoacetate + acetyl-CoA (M00036)
